Riboflavin biosynthesis in Nocardioides terrae

Class: Cofactor biosynthesis. Proteins placed by automatic annotation (unreviewed entries).

Sub-pathway: 2-hydroxy-3-oxobutyl phosphate from D-ribulose 5-phosphate
Step 1 of 1: 3,4-dihydroxy-2-butanone-4-phosphate synthase (EC 4.1.99.12); GTP cyclohydrolase II (EC 3.5.4.25). Genes: ribBA (SAMN04487968_111117, A0A1I1MC56)
  D-ribulose 5-phosphate = (2S)-2-hydroxy-3-oxobutyl phosphate + formate + H(+) [RHEA:18457]
  GTP + 4 H2O = 2,5-diamino-6-hydroxy-4-(5-phosphoribosylamino)-pyrimidine + formate + 2 phosphate + 3 H(+) [RHEA:23704]

Sub-pathway: 5-amino-6-(D-ribitylamino)uracil from GTP
Step 1 of 4: GTP cyclohydrolase II (EC 3.5.4.25). Genes: ribA (SAMN04487968_106216, A0A1I1J7U1)
  GTP + 4 H2O = 2,5-diamino-6-hydroxy-4-(5-phosphoribosylamino)-pyrimidine + formate + 2 phosphate + 3 H(+) [RHEA:23704]
Step 2 of 4: diaminohydroxyphosphoribosylaminopyrimidine deaminase (EC 3.5.4.26); 5-amino-6-(5-phosphoribosylamino)uracil reductase (EC 1.1.1.193). Genes: SAMN04487968_111115 (A0A1I1M395)
  2,5-diamino-6-hydroxy-4-(5-phosphoribosylamino)-pyrimidine + H2O + H(+) = 5-amino-6-(5-phospho-D-ribosylamino)uracil + NH4(+) [RHEA:21868]
  5-amino-6-(5-phospho-D-ribitylamino)uracil + NADP(+) = 5-amino-6-(5-phospho-D-ribosylamino)uracil + NADPH + H(+) [RHEA:17845]

Sub-pathway: riboflavin from 2-hydroxy-3-oxobutyl phosphate and 5-amino-6-(D-ribitylamino)uracil
Step 1 of 2: 6,7-dimethyl-8-ribityllumazine synthase (EC 2.5.1.78). Genes: ribH (SAMN04487968_111118, A0A1I1M193)
  (2S)-2-hydroxy-3-oxobutyl phosphate + 5-amino-6-(D-ribitylamino)uracil = 6,7-dimethyl-8-(1-D-ribityl)lumazine + phosphate + 2 H2O + H(+) [RHEA:26152]
